MapMan bin: Cell cycle organisation > DNA replication > preinitiation > origin recognition complex > component ORC5
Species: Solanum lycopersicum
Database: MapMan bin assignment (PLAZA 5.0)
Identifier: 13.2.1.1.5
Parent bin: Cell cycle organisation > DNA replication > preinitiation > origin recognition complex

Genes assigned to this bin (1):
- LOC101260082 (origin of replication complex subunit 5)
